L-glutamate biosynthesis via GLT pathway in Hymenolepis diminuta

Class: Amino-acid biosynthesis. Proteins placed by automatic annotation (unreviewed entries).

Sub-pathway: L-glutamate from 2-oxoglutarate and L-glutamine (NAD(+) route)
Step 1 of 1: glutamate synthase (NADH) (EC 1.4.1.14). Genes: WMSIL1_LOCUS2147 (A0A564Y2X2)
  2 L-glutamate + NAD(+) = L-glutamine + 2-oxoglutarate + NADH + H(+) [RHEA:13753]
